Pathway: Alanine, aspartate and glutamate metabolism - Olivibacter sp. LS-1
KEGG pathway oli00250
Organism: Olivibacter sp. LS-1 (Prokaryotes > Bacteria > Bacteroidota > Olivibacter)
Genes are placed on KEGG's reference pathway by orthology. The organism may not use every step.
Class: Metabolism > Amino acid metabolism

Reactions
* Succinate semialdehyde => Succinate. Succinate semialdehyde + NAD+ + H2O <=> Succinate + NADH + H+ (R00713, EC 1.2.1.16). Catalysed by succinate-semialdehyde dehydrogenase / glutarate-semialdehyde dehydrogenase: FKG96_23795.
* Succinate semialdehyde => Succinate. Succinate semialdehyde + NADP+ + H2O <=> Succinate + NADPH + H+ (R00714, EC 1.2.1.16, 1.2.1.79). Catalysed by succinate-semialdehyde dehydrogenase / glutarate-semialdehyde dehydrogenase: FKG96_23795.
* L-Glutamate <=> Ammonia + 2-Oxoglutarate. L-Glutamate + NAD+ + H2O <=> 2-Oxoglutarate + Ammonia + NADH + H+ (R00243, EC 1.4.1.3). Catalysed by glutamate dehydrogenase (NAD(P)+): FKG96_12720.
* L-Glutamate <=> Ammonia + 2-Oxoglutarate. L-Glutamate + NADP+ + H2O <=> 2-Oxoglutarate + Ammonia + NADPH + H+ (R00248, EC 1.4.1.13, 1.4.1.3, 1.4.1.4). Catalysed by glutamate dehydrogenase (NAD(P)+): FKG96_12720; glutamate dehydrogenase (NADP+): FKG96_14920; glutamate synthase (NADPH) large chain: gltB (FKG96_13730); glutamate synthase (NADPH) small chain: FKG96_13735.
* L-Glutamine + 2-Oxoglutarate => L-Glutamate. 2 L-Glutamate + NADP+ <=> L-Glutamine + 2-Oxoglutarate + NADPH + H+ (R00114, EC 1.4.1.13). Catalysed by glutamate synthase (NADPH) large chain: gltB; glutamate synthase (NADPH) small chain: FKG96_13735.
* L-Glutamate => L-Glutamine. ATP + L-Glutamate + Ammonia <=> ADP + Orthophosphate + L-Glutamine (R00253, EC 6.3.1.2). Catalysed by glutamine synthetase: FKG96_00165, FKG96_17070.
* L-Glutamine => Ammonia + L-Glutamate. L-Glutamine + H2O <=> L-Glutamate + Ammonia (R00256, EC 6.3.5.5). Catalysed by carbamoyl-phosphate synthase large subunit: carB (FKG96_02560); carbamoyl-phosphate synthase small subunit: carA (FKG96_25245).
* L-Glutamine => Carbamoyl phosphate. 2 ATP + L-Glutamine + HCO3- + H2O <=> 2 ADP + Orthophosphate + L-Glutamate + Carbamoyl phosphate (R00575, EC 6.3.5.5). Catalysed by carbamoyl-phosphate synthase large subunit: carB; carbamoyl-phosphate synthase small subunit: carA.
* 2-Oxoglutaramate => 2-Oxoglutarate. 2-Oxoglutaramate + H2O <=> 2-Oxoglutarate + Ammonia (R00269, EC 3.5.1.3). Catalysed by omega-amidase: FKG96_14175.
* L-Glutamine => D-Glucosamine 6-phosphate. L-Glutamine + D-Fructose 6-phosphate <=> L-Glutamate + D-Glucosamine 6-phosphate (R00768, EC 2.6.1.16). Catalysed by glutamine---fructose-6-phosphate transaminase (isomerizing): glmS (FKG96_07180).
* L-Glutamine => 5-Phosphoribosylamine. 5-Phosphoribosylamine + Diphosphate + L-Glutamate <=> L-Glutamine + 5-Phospho-alpha-D-ribose 1-diphosphate + H2O (R01072, EC 2.4.2.14). Catalysed by amidophosphoribosyltransferase: FKG96_08100.
* (S)-1-Pyrroline-5-carboxylate <=> L-Glutamate. (S)-1-Pyrroline-5-carboxylate + NAD+ + 2 H2O <=> L-Glutamate + NADH + H+ (R00707, EC 1.2.1.88). Catalysed by 1-pyrroline-5-carboxylate dehydrogenase: pruA (FKG96_25330).
* (S)-1-Pyrroline-5-carboxylate <=> L-Glutamate. (S)-1-Pyrroline-5-carboxylate + NADP+ + 2 H2O <=> L-Glutamate + NADPH + H+ (R00708, EC 1.2.1.88). Catalysed by 1-pyrroline-5-carboxylate dehydrogenase: pruA.
* Pyruvate => L-Alanine. L-Alanine + NAD+ + H2O <=> Pyruvate + Ammonia + NADH + H+ (R00396, EC 1.4.1.1). Catalysed by alanine dehydrogenase: FKG96_04625.
* 2-Oxosuccinamate => Oxaloacetate. 2-Oxosuccinamate + H2O <=> Oxaloacetate + Ammonia (R00348, EC 3.5.1.3). Catalysed by omega-amidase: FKG96_14175.
* L-Aspartate <=> Oxaloacetate. L-Aspartate + 2-Oxoglutarate <=> Oxaloacetate + L-Glutamate (R00355, EC 2.6.1.1). Catalysed by aspartate aminotransferase: FKG96_13895, FKG96_17080.
* L-Aspartate => Oxaloacetate. L-Aspartate + H2O + Oxygen <=> Oxaloacetate + Ammonia + Hydrogen peroxide (R00357, EC 1.4.3.16). Catalysed by L-aspartate oxidase: nadB (FKG96_03435).
* L-Asparagine => L-Aspartate. L-Asparagine + H2O <=> L-Aspartate + Ammonia (R00485, EC 3.5.1.1). Catalysed by L-asparaginase: FKG96_03170; L-asparaginase / beta-aspartyl-peptidase: FKG96_26130.
* L-Aspartate <=> L-Asparagine. ATP + L-Aspartate + L-Glutamine + H2O <=> AMP + Diphosphate + L-Asparagine + L-Glutamate (R00578, EC 6.3.5.4). Catalysed by asparagine synthase (glutamine-hydrolysing): FKG96_14330.
* L-Aspartate => N6-(1,2-Dicarboxyethyl)-AMP. GTP + IMP + L-Aspartate <=> GDP + Orthophosphate + N6-(1,2-Dicarboxyethyl)-AMP (R01135, EC 6.3.4.4). Catalysed by adenylosuccinate synthase: FKG96_12770, FKG96_21425.
* N6-(1,2-Dicarboxyethyl)-AMP => Fumarate. N6-(1,2-Dicarboxyethyl)-AMP <=> Fumarate + AMP (R01083, EC 4.3.2.2). Catalysed by adenylosuccinate lyase: purB (FKG96_15340).
* L-Aspartate => N-Carbamoyl-L-aspartate. Carbamoyl phosphate + L-Aspartate <=> Orthophosphate + N-Carbamoyl-L-aspartate (R01397, EC 2.1.3.2). Catalysed by aspartate carbamoyltransferase catalytic subunit: FKG96_08180.
* L-Aspartate => N-(L-Arginino)succinate. ATP + L-Citrulline + L-Aspartate <=> AMP + Diphosphate + N-(L-Arginino)succinate (R01954, EC 6.3.4.5). Catalysed by argininosuccinate synthase: argG (FKG96_02125).
* N-(L-Arginino)succinate => Fumarate. N-(L-Arginino)succinate <=> Fumarate + L-Arginine (R01086, EC 4.3.2.1). Catalysed by argininosuccinate lyase: argH (FKG96_02165).
